A KEGG organism pathway
Organism: Staphylococcus ureilyticus (Prokaryotes > Bacteria > Bacilli > Staphylococcus)
Genes are placed on KEGG's reference pathway by orthology. The organism may not use every step.

Reaction sequence 1
(1) L-Aspartate => 4-Phospho-L-aspartate. ATP + L-Aspartate <=> ADP + 4-Phospho-L-aspartate (R00480, EC 2.7.2.4). Catalysed by aspartate kinase: MUA21_05040, MUA21_05730.
(2) 4-Phospho-L-aspartate => L-Aspartate 4-semialdehyde. L-Aspartate 4-semialdehyde + Orthophosphate + NADP+ <=> 4-Phospho-L-aspartate + NADPH + H+ (R02291, EC 1.2.1.11). Catalysed by aspartate-semialdehyde dehydrogenase: MUA21_05735.
(3) L-Aspartate 4-semialdehyde <=> L-Homoserine. L-Homoserine + NAD+ <=> L-Aspartate 4-semialdehyde + NADH + H+ (R01773, EC 1.1.1.3). Catalysed by homoserine dehydrogenase: MUA21_05045. Alternatively: L-Homoserine + NADP+ <=> L-Aspartate 4-semialdehyde + NADPH + H+ (R01775, EC 1.1.1.3). Catalysed by homoserine dehydrogenase: MUA21_05045.
(4) L-Homoserine => O-Phospho-L-homoserine. ATP + L-Homoserine <=> ADP + O-Phospho-L-homoserine (R01771, EC 2.7.1.39). Catalysed by homoserine kinase: thrB (MUA21_05055).
(5) O-Phospho-L-homoserine => L-Threonine. O-Phospho-L-homoserine + H2O <=> L-Threonine + Orthophosphate (R01466, EC 4.2.3.1). Catalysed by threonine synthase: thrC (MUA21_05050).

Reaction sequence 2
(1) Choline => Betaine aldehyde. Choline + Acceptor <=> Betaine aldehyde + Reduced acceptor (R01025, EC 1.1.99.1). Catalysed by choline dehydrogenase: betA (MUA21_11615).
(2) Betaine aldehyde => Betaine. Betaine aldehyde + NAD+ + H2O <=> Betaine + NADH + 2 H+ (R02565, EC 1.2.1.8). Catalysed by betaine-aldehyde dehydrogenase: betB (MUA21_11620). Alternatively: Betaine aldehyde + NADP+ + H2O <=> Betaine + NADPH + 2 H+ (R02566, EC 1.2.1.8). Catalysed by betaine-aldehyde dehydrogenase: betB.

Reaction sequence 3
(1) Glycine + Lipoylprotein <=> [Protein]-S8-aminomethyldihydrolipoyllysine + CO2 (R03425, EC 1.4.4.2). Catalysed by glycine cleavage system P protein (glycine dehydrogenase) subunit 1: gcvPA (MUA21_06410); glycine cleavage system P protein (glycine dehydrogenase) subunit 2: gcvPB (MUA21_06405).
(2) [Protein]-S8-aminomethyldihydrolipoyllysine + Tetrahydrofolate <=> Dihydrolipoylprotein + 5,10-Methylenetetrahydrofolate + Ammonia (R04125, EC 2.1.2.10). Catalysed by glycine cleavage system T protein (aminomethyltransferase): gcvT (MUA21_06415).
(3) Dihydrolipoylprotein => Lipoylprotein. Dihydrolipoylprotein + NAD+ <=> Lipoylprotein + NADH + H+ (R03815, EC 1.8.1.4). Catalysed by dihydrolipoyl dehydrogenase: lpdA (MUA21_03985), lpdA (MUA21_06320).
(4) From the substrate of step 2: Glycine + Tetrahydrofolate => Ammonia + 5,10-Methylenetetrahydrofolate. Glycine + Tetrahydrofolate + NAD+ <=> 5,10-Methylenetetrahydrofolate + Ammonia + CO2 + NADH + H+ (R01221, EC 1.4.1.27). Catalysed by glycine cleavage system P protein (glycine dehydrogenase) subunit 1: gcvPA; glycine cleavage system P protein (glycine dehydrogenase) subunit 2: gcvPB; dihydrolipoyl dehydrogenase: lpdA; glycine cleavage system T protein (aminomethyltransferase): gcvT; glycine cleavage system H protein: gcvH (MUA21_02985).

Reaction sequence 4 (genes listed for only part of it)
(1) Betaine => N,N-Dimethylglycine. Reaction R13016. No gene is listed for this step.
(2) N,N-Dimethylglycine => Sarcosine. Reaction R01564 or R01565 or R13028. No gene is listed for this step.
(3) Sarcosine => Glycine. Sarcosine + H2O + Oxygen <=> Glycine + Formaldehyde + Hydrogen peroxide (R00610, EC 1.5.3.1). Catalysed by sarcosine oxidase: solA (MUA21_12895).
(4) Glycine <=> L-Serine. 5,10-Methylenetetrahydrofolate + Glycine + H2O <=> Tetrahydrofolate + L-Serine (R00945, EC 2.1.2.1). Catalysed by glycine hydroxymethyltransferase: MUA21_08820.
(5) L-Serine => Pyruvate. L-Serine <=> Pyruvate + Ammonia (R00220, EC 4.3.1.17, 4.3.1.19). Catalysed by L-serine dehydratase: sdaAB (MUA21_04530), sdaAA (MUA21_04535), sdaAB (MUA21_12395); threonine dehydratase: ilvA (MUA21_08570).

Further reactions
* 3-Phospho-D-glycerate <=> 3-Phosphonooxypyruvate. 3-Phospho-D-glycerate + NAD+ <=> 3-Phosphonooxypyruvate + NADH + H+ (R01513, EC 1.1.1.95). Catalysed by D-3-phosphoglycerate dehydrogenase / 2-oxoglutarate reductase: serA (MUA21_07340).
* Glycine <=> L-2-Amino-3-oxobutanoic acid. Acetyl-CoA + Glycine <=> CoA + L-2-Amino-3-oxobutanoic acid (R00371, EC 2.3.1.29). Catalysed by glycine C-acetyltransferase: MUA21_01240.
* L-Threonine => 2-Oxobutanoate. L-Threonine <=> 2-Oxobutanoate + Ammonia (R00996, EC 4.3.1.19). Catalysed by threonine dehydratase: ilvA.
* D-Serine <=> Pyruvate. D-Serine <=> Pyruvate + Ammonia (R00221, EC 4.3.1.18). Catalysed by D-serine dehydratase: MUA21_10565.
* L-Serine => L-Tryptophan. L-Serine + Indoleglycerol phosphate <=> L-Tryptophan + D-Glyceraldehyde 3-phosphate + H2O (R02722, EC 4.2.1.20). Catalysed by tryptophan synthase alpha chain: trpA (MUA21_05645); tryptophan synthase beta chain: trpB (MUA21_05640).
* D-Glycerate => 2-Phospho-D-glycerate. D-Glycerate + ATP <=> 2-Phospho-D-glycerate + ADP (R08572, EC 2.7.1.165). Catalysed by glycerate 2-kinase: MUA21_02390, MUA21_11730.
* 2-Phospho-D-glycerate <=> 3-Phospho-D-glycerate (R01518, EC 5.4.2.11, 5.4.2.12). Catalysed by 2,3-bisphosphoglycerate-dependent phosphoglycerate mutase: MUA21_10325, MUA21_12460; 2,3-bisphosphoglycerate-independent phosphoglycerate mutase: gpmI (MUA21_02585).

The pathway described above: Glycine, serine and threonine metabolism - Staphylococcus ureilyticus
KEGG pathway sury00260
Class: Metabolism > Amino acid metabolism

Serine is derived from 3-phospho-D-glycerate, an intermediate of glycolysis, and glycine is derived from serine. Threonine is an essential amino acid, which animals cannot synthesize. In bacteria and plants, threonine is derived from aspartate.

Modules complete in this genome
* Threonine biosynthesis, aspartate => homoserine => threonine (M00018)
* Betaine biosynthesis, choline => betaine (M00555)
* Glycine cleavage system (M00621)
